Glycerophospholipid metabolism in Scopulibacillus darangshiensis

Class: Membrane lipid metabolism. Proteins placed by automatic annotation (unreviewed entries).

Member: glycerol-3-phosphate dehydrogenase [NAD(P)(+)] (EC 1.1.1.94); glycerol-3-phosphate dehydrogenase (NAD(+)) (EC 1.1.1.8). Genes: gpsA (EV207_102146, A0A4V2SNL8)
  sn-glycerol 3-phosphate + NAD(+) = dihydroxyacetone phosphate + NADH + H(+) [RHEA:11092]
  sn-glycerol 3-phosphate + NADP(+) = dihydroxyacetone phosphate + NADPH + H(+) [RHEA:11096]
Member: heptaprenylglyceryl phosphate synthase (EC 2.5.1.n9). Genes: pcrB (EV207_12735, A0A4R2NRJ6)
  sn-glycerol 1-phosphate + all-trans-heptaprenyl diphosphate = 3-heptaprenyl-sn-glycero-1-phosphate + diphosphate [RHEA:33495]
